A KEGG organism pathway
Organism: Marinobacter flavimaris (Prokaryotes > Bacteria > other Gammaproteobacteria > Marinobacter)
Genes are placed on KEGG's reference pathway by orthology. The organism may not use every step.
Only part of this genome's gene assignments is listed here.

Genes:
  flgB (ACGK9W_04875): flagellar basal-body rod protein FlgB [K02387]
  flgC (ACGK9W_04880): flagellar basal-body rod protein FlgC [K02388]
  ACGK9W_04885: flagellar hook assembly protein FlgD [K02389]
  flgG (ACGK9W_04900): flagellar basal-body rod protein FlgG [K02392]
  flgH (ACGK9W_04905): flagellar L-ring protein FlgH [K02393]
  ACGK9W_04910: flagellar basal body P-ring protein FlgI [K02394]
  flgJ (ACGK9W_04915): peptidoglycan hydrolase FlgJ [K02395]
  flgK (ACGK9W_04920): flagellar hook-associated protein 1 [K02396]
  flgL (ACGK9W_04925): flagellar hook-associated protein 3 FlgL [K02397]
  flgM (ACGK9W_05250): negative regulator of flagellin synthesis FlgM [K02398]
  flhA (ACGK9W_09115): flagellar biosynthesis protein FlhA [K02400]
  flhB (ACGK9W_09135): flagellar biosynthesis protein FlhB [K02401]
  fliD (ACGK9W_09510): flagellar hook-associated protein 2 [K02407]
  fliE (ACGK9W_09220): flagellar hook-basal body complex protein FliE [K02408]
  fliF (ACGK9W_09215): flagellar M-ring protein FliF [K02409]
  fliG (ACGK9W_09210): flagellar motor switch protein FliG [K02410]
  fliI (ACGK9W_09200): flagellum-specific ATP synthase [K02412; EC 7.4.2.8]
  fliJ (ACGK9W_09195): flagellar protein FliJ [K02413]
  fliM (ACGK9W_09165): flagellar motor switch protein FliM [K02416]
  fliN (ACGK9W_09160): flagellar motor switch protein FliN [K02417]
  fliO (ACGK9W_09155): flagellar protein FliO/FliZ [K02418]
  fliP (ACGK9W_09150): flagellar biosynthesis protein FliP [K02419]
  fliQ (ACGK9W_09145): flagellar biosynthesis protein FliQ [K02420]
  fliR (ACGK9W_09140): flagellar biosynthesis protein FliR [K02421]
  fliS (ACGK9W_09505): flagellar secretion chaperone FliS [K02422]
  ACGK9W_16930: motility protein A [K02556]
  rpoD (ACGK9W_20195): RNA polymerase primary sigma factor [K03086]

This pathway is Flagellar assembly - Marinobacter flavimaris.
KEGG pathway mfli02040
Class: Cellular Processes > Cell motility
